Organism: Cenchrus purpureus
Source: MapMan bin assignment (PLAZA 5.0)

Genes assigned to this bin (7):
GWHGAORA041446, GWHGAORA041415, GWHGAORA042564, GWHGAORA024368, GWHGAORA024385, GWHGAORA059768, GWHGAORA011487

MapMan bin: Amino acid metabolism > biosynthesis > aspartate family > aspartate-derived amino acids > isoleucine > acetolactate synthase complex > regulatory subunit
Identifier: 4.1.2.2.8.3.2
Parent bin: Amino acid metabolism > biosynthesis > aspartate family > aspartate-derived amino acids > isoleucine > acetolactate synthase complex
